Organism: Bordetella genomosp. 7. Proteins placed by automatic annotation (unreviewed entries).

Sub-pathway: AMP from ADP
Step 1 of 1: adenylate kinase (EC 2.7.4.3). Genes: adk (CAL19_09550, A0A261RD89)
  AMP + ATP = 2 ADP [RHEA:12973]

Sub-pathway: AMP from adenine
Step 1 of 1: adenine phosphoribosyltransferase (EC 2.4.2.7). Genes: apt (CAL19_01125, A0A261RRF1)
  AMP + diphosphate = 5-phospho-alpha-D-ribose 1-diphosphate + adenine [RHEA:16609]

Pathway: AMP biosynthesis via salvage pathway (purine metabolism) in Bordetella genomosp. 7.
